Pentose phosphate pathway in Lentzea alba

Class: Carbohydrate degradation. Proteins placed by automatic annotation (unreviewed entries).

Sub-pathway: D-glyceraldehyde 3-phosphate and beta-D-fructose 6-phosphate from D-ribose 5-phosphate and D-xylulose 5-phosphate (non-oxidative stage)
Step 2 of 3: transaldolase (EC 2.2.1.2). Genes: tal (G7043_39980, A0A7C9RYC1), tal (G7043_25130, A0A7C9VTT8), tal (G7043_42775, A0A7C9VVD6), tal (G7043_46155, A0A7C9W011)
  D-sedoheptulose 7-phosphate + D-glyceraldehyde 3-phosphate = D-erythrose 4-phosphate + beta-D-fructose 6-phosphate [RHEA:17053]

Sub-pathway: D-ribulose 5-phosphate from D-glucose 6-phosphate (oxidative stage)
Step 1 of 3: glucose-6-phosphate dehydrogenase (NADP(+)) (EC 1.1.1.49); glucose-6-phosphate dehydrogenase [NAD(P)(+)] (EC 1.1.1.363). Genes: zwf (G7043_42785, A0A7C9W160), zwf (G7043_39935, A0A7C9W838)
  D-glucose 6-phosphate + NADP(+) = 6-phospho-D-glucono-1,5-lactone + NADPH + H(+) [RHEA:15841]
Step 2 of 3: 6-phosphogluconolactonase (EC 3.1.1.31). Genes: pgl (G7043_42795, A0A7C9W445)
  6-phospho-D-glucono-1,5-lactone + H2O = 6-phospho-D-gluconate + H(+) [RHEA:12556]
Step 3 of 3: phosphogluconate dehydrogenase (NADP(+)-dependent, decarboxylating) (EC 1.1.1.44). Genes: gndA (G7043_00230, A0A7C9RLG5)
  6-phospho-D-gluconate + NADP(+) = D-ribulose 5-phosphate + CO2 + NADPH [RHEA:10116]
